Organism: Eragrostis curvula
Source: MapMan bin assignment (PLAZA 5.0)

Genes assigned to this bin (1):
- EJB05_19124

MapMan bin: Protein biosynthesis > translation initiation > Pre-Initiation Complex (PIC) module > eIF2 Met-tRNA binding factor activity > eIF2-alpha kinase regulator (GCN20)
Identifier: 17.4.1.2.7
Parent bin: Protein biosynthesis > translation initiation > Pre-Initiation Complex (PIC) module > eIF2 Met-tRNA binding factor activity
